EMBL GEMs Thioalkalivibrio halophilus HL17: Energy Metabolism
Organism: Thioalkalivibrio halophilus HL17
6 reactions and 3 genes.
The model file names no subsystems; reactions are grouped by the subsystem or pathway that their identifiers have in BiGG, VMH, KEGG or MetaCyc, so a group may be only a fragment of its pathway.

reaction | equation | compartment | EC | gene rule | PMID
FERIRDe: Quinon:iron(III) oxidoreductase | 2 Fe3+ [extracellular space] + Ubiquinol [cytosol] => 2 Fe2+ [extracellular space] + 2 H+ [extracellular space] + Ubiquinone [cytosol] | several | - | - | -
HYDFDN2r: Ferredoxin NADPH linked hydrogenase | 2 H2 + Nicotinamide adenine dinucleotide phosphate + Ferredoxin (oxidized form 4:2) <=> 3 H+ + Nicotinamide adenine dinucleotide phosphate - reduced + Ferredoxin (reduced form 4:2) | cytosol | - | - | -
NADHDH: NADH dehydrogenase | 3 H+ [cytosol] + Nicotinamide adenine dinucleotide - reduced [cytosol] + Ubiquinone [cytosol] => Nicotinamide adenine dinucleotide [cytosol] + 2 H+ [extracellular space] + Ubiquinol [cytosol] | several | - | WP_077243676.1 or WP_077244749.1 | -
CYOO2pp: Cytochrome-c oxidase (2 protons translocated) periplasm | 4 H+ [cytosol] + 0.5 O2 [cytosol] + 2 Ferrocytochrome C [cytosol] => H2O [cytosol] + 2 H+ [periplasm] + 2 Ferricytochrome c [cytosol] | several | 1.9.3.1 | - | -
CYTBCYTC: Cytochrome b Cytochrome c electron transfer | Ferrocytochrome c C42H53FeN8O6S2 + Ferricytochrome c <=> Ferricytochrome b + Ferrocytochrome C | cytosol | - | WP_077243832.1 | -
CYTBMQOR2pp: Cytochrome b Menaquinone oxidoreductase | Menaquinol 8 [cytosol] + 2 Ferricytochrome b [cytosol] => Menaquinone 8 [cytosol] + 2 H+ [periplasm] + 2 Ferrocytochrome c C42H53FeN8O6S2 [cytosol] | several | - | - | -

Genes: WP_077243832.1, WP_077243676.1, WP_077244749.1